RNA Polymerase III Transcription Initiation From Type 2 Promoter

Organism: Schizosaccharomyces pombe
Source: Reactome R-SPO-76066

Inferred computationally, by protein orthology, from the curated human pathway; names of forms and residue numbers follow that pathway's proteins.

Part of: RNA Polymerase III Transcription Initiation

Steps in order:

(1) Binding of TFIIIC to Type 2 promoter
Inputs: DNA with RNA Polymerase III Type 2 Closed Promoter + TFIIIC
Outputs: TFIIIC:Type 2 Promoter Complex
Takes place in: nucleoplasm
Where:
  TFIIIC = complex of sfc4, sfc7, sfc3, sfc9, sfc6, sfc1
  TFIIIC:Type 2 Promoter Complex = complex of DNA with RNA Polymerase III Type 2 Closed Promoter, TFIIIC
References, PMID: 2732244, 8754815, 10373544, 2303478, 10523658, 1447193, 3528868
Followed by: step 2

(2) Binding of TFIIIB to TFIIC: Type 2 Promoter Complex
Inputs: TFIIIB-Type 1 and 2 Promoter Selective Complex + TFIIIC:Type 2 Promoter Complex
Outputs: TFIIIB:TFIIIC:Type 2 Promoter Complex
Takes place in: nucleoplasm
Where:
  TFIIIB-Type 1 and 2 Promoter Selective Complex = complex of tbp1, BRF1, BDP1
  TFIIIB:TFIIIC:Type 2 Promoter Complex = complex of TFIIIB-Type 1 and 2 Promoter Selective Complex, TFIIIC:Type 2 Promoter Complex
References, PMID: 8598299, 11684692, 2303478, 10373544, 10523658
Followed by: step 3

(3) Recruitment of RNA Polymerase III to the TFIIIB:TFIIIC: Type 2 Promoter Complex
Inputs: TFIIIB:TFIIIC:Type 2 Promoter Complex + RNA Polymerase III Holoenzyme
Outputs: RNA Polymerase III:TFIIIB:TFIIIC:Type 2 Promoter Complex
Takes place in: nucleoplasm
Where:
  RNA Polymerase III Holoenzyme = complex of rpb8, HsRPC4:HsRPC5, Ghost homologue of POLR1D, Ghost homologue of POLR3K, POLR2L (rpb10), POLR2K (rpc10), HsRPC8:HsRPC9, POLR3B (rpc2), HsRPC6:HsRPC3:HsRPC7, POLR3A (rpc1), rpb5, rpb6, rpc40
  HsRPC4:HsRPC5 = complex of rpc53, Ghost homologue of POLR3E
  HsRPC8:HsRPC9 = complex of rpc17, rpc25
  HsRPC6:HsRPC3:HsRPC7 = complex of rpc31, rpc6, rpc82
  RNA Polymerase III:TFIIIB:TFIIIC:Type 2 Promoter Complex = complex of TFIIIB:TFIIIC:Type 2 Promoter Complex, RNA Polymerase III Holoenzyme
References, PMID: 12381659, 11419933

Participating genes (23): bdp1, brf1, rpb10, rpb5, rpb6, rpb8, rpc1, rpc10, rpc17, rpc2, rpc25, rpc31, rpc40, rpc53, rpc6, rpc82, sfc1, sfc3, sfc4, sfc6, sfc7, sfc9, tbp1